NAD(+) biosynthesis in Mycobacterium cookii

Class: Cofactor biosynthesis. Proteins placed by automatic annotation (unreviewed entries).

Sub-pathway: iminoaspartate from L-aspartate (oxidase route)
Step 1 of 1: L-aspartate oxidase (EC 1.4.3.16). Genes: nadB (MCOO_06020, A0A7I7KRW9)
  L-aspartate + O2 = iminosuccinate + H2O2 [RHEA:25876]

Sub-pathway: nicotinate D-ribonucleotide from nicotinate
Step 1 of 1: nicotinate phosphoribosyltransferase (EC 6.3.4.21). Genes: pncB1 (MCOO_17100, A0A7I7KUB5)
  5-phospho-alpha-D-ribose 1-diphosphate + nicotinate + ATP + H2O = nicotinate beta-D-ribonucleotide + ADP + phosphate + diphosphate [RHEA:36163]

Sub-pathway: quinolinate from iminoaspartate
Step 1 of 1: quinolinate synthase (EC 2.5.1.72). Genes: nadA (MCOO_06010, A0A7I7KS81)
  iminosuccinate + dihydroxyacetone phosphate = quinolinate + phosphate + 2 H2O + H(+) [RHEA:25888]

Sub-pathway: nicotinate D-ribonucleotide from quinolinate
Step 1 of 1: nicotinate-nucleotide diphosphorylase (carboxylating) (EC 2.4.2.19). Genes: nadC (MCOO_06030, A0A7I7KT10)
  nicotinate beta-D-ribonucleotide + CO2 + diphosphate = quinolinate + 5-phospho-alpha-D-ribose 1-diphosphate + 2 H(+) [RHEA:12733]

Sub-pathway: deamido-NAD(+) from nicotinate D-ribonucleotide
Step 1 of 1: nicotinate-nucleotide adenylyltransferase (EC 2.7.7.18). Genes: nadD (MCOO_14860, A0A7I7KV58)
  nicotinate beta-D-ribonucleotide + ATP + H(+) = deamido-NAD(+) + diphosphate [RHEA:22860]

Sub-pathway: NAD(+) from deamido-NAD(+) (L-Gln route)
Step 1 of 1: NAD(+) synthase (glutamine-hydrolyzing) (EC 6.3.5.1). Genes: nadE (MCOO_15030, A0A7I7KVI6)
  deamido-NAD(+) + L-glutamine + ATP + H2O = L-glutamate + AMP + diphosphate + NAD(+) + H(+) [RHEA:24384]
